valdecoxib pharmacodynamics pathway
Sus scrofa, Rat Genome Database Pathway Ontology annotations

The pathway of valdecoxib-target interaction and of the biochemical or physiological responses to drug. The drug is a selective cyclooxygenase-2 inhibitor. Currently, the prodrug parecoxib is being used as valdecoxib has been removed from the market because its side effects risks.

Identifier: PW:0001696
Parent terms: is a valdecoxib drug pathway
Evidence codes: ISO sequence orthology

Genes annotated directly: ISO from SMPDB (25):
AKR1C1, ALOX12, ALOX12B, ALOX15, ALOX15B, ALOX5, CYP2B6B, CYP2E1, CYP2U1, EPHX2, GPX1, LOC110255237, LOC110256483, LOC110259329, LOC110261221, LTA4H, LTC4S, PLA2G4B, PRXL2B, PTGDS, PTGES, PTGIS, PTGS1, PTGS2, TBXAS1
